Organism: Homo sapiens
Evidence: text mining, prediction, high-throughput screens or automatic expansion of pathway diagrams; not curated as such by hand

Text-mined or predicted regulation:
- Transcription factors without a cited paper, each regulates transcription of [this gene product]: CTCF, ETS1, MITF, TFAP2C [PAZAR, DoRothEA confidence D]; E2F4 [ARACNe-GTEx, PAZAR, DoRothEA confidence D]

Target: NT5C
Identifier: Q8TCD5
Protein name: 5'(3')-deoxyribonucleotidase, cytosolic type